# Cyanoamino acid metabolism - Azotobacter chroococcum
KEGG pathway acx00460
Organism: Azotobacter chroococcum (Prokaryotes > Bacteria > other Gammaproteobacteria > Azotobacter)
Genes are placed on KEGG's reference pathway by orthology. The organism may not use every step.
Class: Metabolism > Metabolism of other amino acids

## Reactions
* L-Asparagine => L-Aspartate. L-Asparagine + H2O <=> L-Aspartate + Ammonia (R00485, EC 3.5.1.1). Catalysed by L-asparaginase: ansA (Achr_150).
* 3-Cyano-L-alanine => gamma-Glutamyl-beta-cyanoalanine. 3-Cyano-L-alanine + L-Glutamate <=> gamma-Glutamyl-beta-cyanoalanine + H2O (R03970, EC 2.3.2.2). Catalysed by gamma-glutamyltranspeptidase / glutathione hydrolase: Achr_4260.
* 3-Aminopropiononitrile => gamma-Glutamyl-beta-aminopropiononitrile. 3-Aminopropiononitrile + L-Glutamate <=> gamma-Glutamyl-beta-aminopropiononitrile + H2O (R03971, EC 2.3.2.2). Catalysed by gamma-glutamyltranspeptidase / glutathione hydrolase: Achr_4260.
* Glycine <=> L-Serine. 5,10-Methylenetetrahydrofolate + Glycine + H2O <=> Tetrahydrofolate + L-Serine (R00945, EC 2.1.2.1). Catalysed by glycine hydroxymethyltransferase: glyA (Achr_9460).
